Organism: Methanosarcina horonobensis HB-1 = JCM 15518. Proteins placed by automatic annotation (unreviewed entries).

Member: [methylamine--corrinoid protein] Co-methyltransferase (EC 2.1.1.248). Genes: MSHOH_1819 (A0A0E3SDV1), MSHOH_3974 (A0A0E3SIQ1)
  Co(I)-[methylamine-specific corrinoid protein] + methylamine + H(+) = methyl-Co(III)-[methylamine-specific corrinoid protein] + NH4(+) [RHEA:26059]

Pathway: methanogenesis from methylamine (one-carbon metabolism) in Methanosarcina horonobensis HB-1 = JCM 15518.
